Organism: Culex quinquefasciatus. Proteins placed by automatic annotation (unreviewed entries).

Sub-pathway: myo-inositol from D-glucose 6-phosphate
Step 1 of 2: inositol-3-phosphate synthase (EC 5.5.1.4). Genes: 6038559 (B0WI11)
  D-glucose 6-phosphate = 1D-myo-inositol 3-phosphate [RHEA:10716]
Step 2 of 2: inositol-phosphate phosphatase (EC 3.1.3.25). Genes: 6050154 (B0XAY6), 6054292 (B0XKQ9)
  a myo-inositol phosphate + H2O = myo-inositol + phosphate [RHEA:24056]

Pathway: myo-inositol biosynthesis (polyol metabolism) in Culex quinquefasciatus.
